Coenzyme A biosynthesis in Sideroxydans lithotrophicus ES-1

Class: Cofactor biosynthesis. Proteins placed by automatic annotation (unreviewed entries).

Sub-pathway: CoA from (R)-pantothenate
Step 1 of 5: pantothenate kinase (EC 2.7.1.33). Genes: coaX (Slit_0454, D5CM81)
  (R)-pantothenate + ATP = (R)-4'-phosphopantothenate + ADP + H(+) [RHEA:16373]
Step 3 of 5: phosphopantothenoylcysteine decarboxylase (EC 4.1.1.36); phosphopantothenate--cysteine ligase (CTP) (EC 6.3.2.5). Genes: coaBC (Slit_0751, D5CP49)
  N-[(R)-4-phosphopantothenoyl]-L-cysteine + H(+) = (R)-4'-phosphopantetheine + CO2 [RHEA:16793]
  (R)-4'-phosphopantothenate + L-cysteine + CTP = N-[(R)-4-phosphopantothenoyl]-L-cysteine + CMP + diphosphate + H(+) [RHEA:19397]
Step 4 of 5: pantetheine-phosphate adenylyltransferase (EC 2.7.7.3). Genes: coaD (Slit_2365, D5CLZ7)
  (R)-4'-phosphopantetheine + ATP + H(+) = 3'-dephospho-CoA + diphosphate [RHEA:19801]
Step 5 of 5: dephospho-CoA kinase (EC 2.7.1.24). Genes: coaE (Slit_2701, D5CP05)
  3'-dephospho-CoA + ATP = ADP + CoA + H(+) [RHEA:18245]
